One subsystem of EMBL GEMs Streptomyces griseochromogenes ATCC 14511, a genome-scale metabolic model of Streptomyces griseochromogenes ATCC 14511: 10 reactions and 9 genes.
The model file names no subsystems; reactions are grouped by the subsystem or pathway that their identifiers have in BiGG, VMH, KEGG or MetaCyc, so a group may be only a fragment of its pathway.

reaction | equation | compartment | EC | gene rule | PMID
Acyl Carrier Protein Synthase | CoA + H2O -> 2 H+ + Pantetheine 4'-phosphate + Adenosine 3',5'-bisphosphate | cytosol | 3.6.1.- | WP_079147340.1 | -
Futalosine synthase | Chorismate + H+ + IMP + Phosphoenolpyruvate -> CO2 + 2 Phosphate + Pyruvate + Futalosine | cytosol | - | WP_067299753.1 | -
Futalosine hydrolase | H2O + Futalosine -> Hypoxanthine + De-hypoxanthine futalosine | cytosol | 3.2.2.26 | WP_079147290.1 | -
Dehypoxanthinylfutalosine cyclase | 2 S-Adenosyl-L-methionine + 2 Flavodoxin reduced + De-hypoxanthine futalosine -> 2 5'-Deoxyadenosine + 2 Flavodoxin semi oxidized + 2 L-Methionine + Cyclic de-hypoxanthine futalosine | cytosol | - | WP_067299737.1 or WP_067299756.1 | -
1,4-dihydroxy-6-naphthoate synthase | Cyclic de-hypoxanthine futalosine -> 1,4-Dihydroxy-2-naphthoate + D-Glyceraldehyde | cytosol | - | WP_067315941.1 | -
Hydroxymethylpyrimidine kinase (CTP) | 4-Amino-5-hydroxymethyl-2-methylpyrimidine + CTP -> 4-Amino-2-methyl-5-phosphomethylpyrimidine + CDP + H+ | cytosol | - | WP_067301275.1 | -
Hydroxymethylpyrimidine kinase (UTP) | 4-Amino-5-hydroxymethyl-2-methylpyrimidine + UTP -> 4-Amino-2-methyl-5-phosphomethylpyrimidine + H+ + UDP | cytosol | - | WP_067301275.1 | -
Hydroxymethylpyrimidine kinase (GTP) | 4-Amino-5-hydroxymethyl-2-methylpyrimidine + GTP -> 4-Amino-2-methyl-5-phosphomethylpyrimidine + GDP + H+ | cytosol | - | WP_067301275.1 | -
2C-methyl-D-erythritol 2,4 cyclodiphosphate dehydratase | 2-C-methyl-D-erythritol 2,4-cyclodiphosphate + H+ + Ferredoxin (reduced form 4:2) -> 1-hydroxy-2-methyl-2-(E)-butenyl 4-diphosphate + H2O + Ferredoxin (oxidized form 4:2) | cytosol | - | WP_067301532.1 | -
Phosphopantothenate-cysteine ligase | D-4'-Phosphopantothenate + CTP + L-Cysteine -> N-((R)-4-Phosphopantothenoyl)-L-cysteine + CDP + H+ + Phosphate | cytosol | 6.3.2.5 | WP_099053164.1 | -

Subsystem: Vitamins and Cofactor Biosynthesis